5-phospho-alpha-D-ribose 1-diphosphate biosynthesis in Avibacterium volantium

Class: Metabolic intermediate biosynthesis. Proteins placed by automatic annotation (unreviewed entries).

Sub-pathway: 5-phospho-alpha-D-ribose 1-diphosphate from D-ribose 5-phosphate (route I)
Step 1 of 1: ribose-phosphate diphosphokinase (EC 2.7.6.1). Genes: prs (NCTC3438_01081, A0A3S4HT98)
  D-ribose 5-phosphate + ATP = 5-phospho-alpha-D-ribose 1-diphosphate + AMP + H(+) [RHEA:15609]

Not placed at a step:
Member: phosphopentomutase (EC 5.4.2.7). Genes: deoB (NCTC3438_00029, A0A3S4GW98)
  alpha-D-ribose 1-phosphate = D-ribose 5-phosphate [RHEA:18793]
  2-deoxy-alpha-D-ribose 1-phosphate = 2-deoxy-D-ribose 5-phosphate [RHEA:27658]
